A KEGG organism pathway
Organism: Rouxiella chamberiensis (Prokaryotes > Bacteria > Enterobacteria > Rouxiella)
Derived from the reference map by orthology, which does not show that the pathway is active here.

Interactions and regulation (reference wiring, genes placed by orthology):
  qseC activates O1V66_14170 [qseB], kdpE and glrR by phosphorylation.
  O1V66_00580 [glrK] activates glrR by phosphorylation.
  luxS is linked to R-THMF (relation type not given).
  O1V66_03680 [expI] is linked to O1V66_03685 [expR] via N-(3-Oxohexanoyl)-L-homoserine lactone/N-(3-Oxooctanoyl)homoserine lactone.
  O1V66_03685 [expR] induces expression of O1V66_03680 [expI] and O1V66_03685 [expR].
  O1V66_03685 [expR] represses expression of O1V66_03685 [expR].

Genes:
  luxS (O1V66_13825): S-ribosylhomocysteine lyase [K07173; EC 4.4.1.21]
  hfq (O1V66_19375): RNA chaperone Hfq [K03666]
  O1V66_09305: anthranilate synthase component 1 [K01657; EC 4.1.3.27]
  O1V66_09795: 3-deoxy-7-phosphoheptulonate synthase [K01626; EC 2.5.1.54]
  aroG (O1V66_12015): 3-deoxy-7-phosphoheptulonate synthase AroG [K01626; EC 2.5.1.54]
  O1V66_13785: 3-deoxy-7-phosphoheptulonate synthase [K01626; EC 2.5.1.54]
  qseC (O1V66_14165): two-component system sensor histidine kinase QseC [K07645; EC 2.7.13.3]
  O1V66_14170: response regulator [K07666]
  O1V66_00580: HAMP domain-containing sensor histidine kinase [K07711; EC 2.7.13.3]
  glrR (O1V66_00590): two-component system response regulator GlrR [K07715]
  kdpE (O1V66_12245): two-component system response regulator KdpE [K07667]
  O1V66_15740: extracellular solute-binding protein [K02055]
  O1V66_15725: ABC transporter permease subunit [K02053]
  O1V66_15730: ABC transporter permease subunit [K02054]
  O1V66_15720: ABC transporter ATP-binding protein [K02052]
  O1V66_16150: branched-chain amino acid ABC transporter substrate-binding protein [K01999]
  O1V66_16140: high-affinity branched-chain amino acid ABC transporter permease LivM [K01998]
  livG (O1V66_16135): high-affinity branched-chain amino acid ABC transporter ATP-binding protein LivG [K01995]
  livF (O1V66_16130): high-affinity branched-chain amino acid ABC transporter ATP-binding protein LivF [K01996]
  O1V66_03680: acyl-homoserine-lactone synthase [K22956; EC 2.3.1.184]
  O1V66_03685: LuxR family transcriptional regulator [K19734]
  O1V66_04070: Ig-like domain-containing protein [K20276]
  crp (O1V66_18755): cAMP-activated global transcriptional regulator CRP [K10914]
  ribA (O1V66_09230): GTP cyclohydrolase II [K01497; EC 3.5.4.25]
  ribD (O1V66_13085): bifunctional diaminohydroxyphosphoribosylaminopyrimidine deaminase/5-amino-6-(5-phosphoribosylamino)uracil reductase RibD [K11752; EC 3.5.4.26, 1.1.1.193]
  O1V66_02445: DMT family transporter [K09936]
  O1V66_02450: DMT family transporter [K09936]
  O1V66_21255: efflux transporter outer membrane subunit [K18139]
  oppA (O1V66_09420): oligopeptide ABC transporter substrate-binding protein OppA [K15580]
  oppB (O1V66_09415): oligopeptide ABC transporter permease OppB [K15581]
  oppC (O1V66_09410): oligopeptide ABC transporter permease OppC [K15582]
  O1V66_09405: ABC transporter ATP-binding protein [K15583]
  oppF (O1V66_09400): murein tripeptide/oligopeptide ABC transporter ATP binding protein OppF [K10823]
  O1V66_03485: ABC transporter substrate-binding protein [K02035]
  O1V66_03715: ABC transporter substrate-binding protein [K02035]
  O1V66_03815: ABC transporter substrate-binding protein [K02035]
  O1V66_06335: ABC transporter substrate-binding protein [K02035]
  O1V66_06400: ABC transporter substrate-binding protein [K02035]
  O1V66_06520: ABC transporter substrate-binding protein [K02035]
  O1V66_07895: ABC transporter substrate-binding protein [K02035]
  O1V66_08345: TIGR04028 family ABC transporter substrate-binding protein [K02035]
  O1V66_08375: ABC transporter substrate-binding protein [K02035]
  O1V66_04000: ABC transporter substrate-binding protein [K02035]
  O1V66_07055: ABC transporter substrate-binding protein [K02035]
  O1V66_18030: ABC transporter substrate-binding protein [K02035]
  O1V66_18025: ABC transporter permease [K02033]
  O1V66_03490: ABC transporter permease [K02033]
  O1V66_03720: ABC transporter permease [K02033]
  O1V66_03810: ABC transporter permease [K02033]
  O1V66_05145: ABC transporter permease [K02033]
  O1V66_06340: ABC transporter permease [K02033]
  O1V66_06405: ABC transporter permease [K02033]
  O1V66_06515: ABC transporter permease [K02033]
  O1V66_07890: ABC transporter permease [K02033]
  O1V66_08350: ABC transporter permease [K02033]
  O1V66_08380: ABC transporter permease [K02033]
  O1V66_18020: ABC transporter permease [K02034]
  O1V66_03495: D,D-dipeptide ABC transporter permease [K02034]
  O1V66_03725: ABC transporter permease [K02034]
  O1V66_03805: ABC transporter permease [K02034]
  O1V66_05150: ABC transporter permease [K02034]
  O1V66_06345: ABC transporter permease [K02034]
  O1V66_06410: ABC transporter permease [K02034]
  O1V66_06510: ABC transporter permease [K02034]
  O1V66_07065: ABC transporter permease [K02034]
  O1V66_07885: ABC transporter permease [K02034]
  O1V66_08355: ABC transporter permease [K02034]
  O1V66_08385: ABC transporter permease [K02034]
  O1V66_18015: ABC transporter ATP-binding protein [K02031]
  O1V66_20510: ATP-binding cassette domain-containing protein [K02031]
  O1V66_03500: ABC transporter ATP-binding protein [K02031]
  O1V66_03730: ABC transporter ATP-binding protein [K02031]
  O1V66_03825: ABC transporter ATP-binding protein [K02031]
  O1V66_05155: ABC transporter ATP-binding protein [K02031]
  O1V66_06350: ABC transporter ATP-binding protein [K02031]
  O1V66_06415: ABC transporter ATP-binding protein [K02031]
  O1V66_06505: ABC transporter ATP-binding protein [K02031]
  O1V66_07070: ABC transporter ATP-binding protein [K02031]
  O1V66_08360: ABC transporter ATP-binding protein [K02031]
  O1V66_08390: ABC transporter ATP-binding protein [K02031]
  O1V66_18010: ABC transporter ATP-binding protein [K02032]
  O1V66_03505: ABC transporter ATP-binding protein [K02032]
  O1V66_03820: ATP-binding cassette domain-containing protein [K02032]
  O1V66_06420: ATP-binding cassette domain-containing protein [K02032]
  O1V66_06500: ABC transporter ATP-binding protein [K02032]
  O1V66_06990: ATP-binding cassette domain-containing protein [K02032]
  yidC (O1V66_17360): membrane protein insertase YidC [K03217]
  secE (O1V66_15895): preprotein translocase subunit SecE [K03073]
  secG (O1V66_19605): preprotein translocase subunit SecG [K03075]
  secY (O1V66_19010): preprotein translocase subunit SecY [K03076]
  secA (O1V66_14350): preprotein translocase subunit SecA [K03070; EC 7.4.2.8]
  ftsY (O1V66_16175): signal recognition particle-docking protein FtsY [K03110]
  secB (O1V66_16750): protein-export chaperone SecB [K03071]
  ffh (O1V66_13810): signal recognition particle protein [K03106; EC 3.6.5.4]

This pathway is Quorum sensing - Rouxiella chamberiensis.
KEGG pathway rcb02024
Class: Cellular Processes > Cellular community - prokaryotes
